Pectin degradation in Fusarium globosum

Class: Glycan metabolism. Proteins placed by automatic annotation (unreviewed entries).

Sub-pathway: 2-dehydro-3-deoxy-D-gluconate from pectin
Step 1 of 5: pectinesterase (EC 3.1.1.11). Genes: FGLOB1_384 (A0A8H5YYR1), FGLOB1_14357 (A0A8H6CVH0), FGLOB1_7105 (A0A8H6D981)
  [(1->4)-alpha-D-galacturonosyl methyl ester](n) + n H2O = [(1->4)-alpha-D-galacturonosyl](n) + n methanol + n H(+) [RHEA:22380]

Not placed at a step:
Other members. Genes: FGLOB1_10947 (A0A8H5XUH6)
